Organism: Psychrobacter frigidicola. Proteins placed by automatic annotation (unreviewed entries).

Sub-pathway: (S)-malate from isocitrate
Step 2 of 2: malate synthase (EC 2.3.3.9). Genes: glcB (ES754_05595, A0A5C7A545)
  glyoxylate + acetyl-CoA + H2O = (S)-malate + CoA + H(+) [RHEA:18181]

Pathway: glyoxylate cycle (carbohydrate metabolism) in Psychrobacter frigidicola.
